Organism: Lactuca sativa
Source: MapMan bin assignment (PLAZA 5.0)

Serine decarboxylase (2):
Lsat_1_v5_gn_5_106560, Lsat_1_v5_gn_5_106640

Kinase (2):
Lsat_1_v5_gn_7_45660 Lsat_1_v5_gn_8_59061

CTP:phosphorylethanolamine cytidylyltransferase (3):
Lsat_1_v5_gn_7_59241, Lsat_1_v5_gn_9_40221, Lsat_1_v5_gn_5_78880

Aminoalcohol phosphotransferase (2):
Lsat_1_v5_gn_2_104520 Lsat_1_v5_gn_0_7801

MapMan bin: Lipid metabolism > glycerolipid biosynthesis > phosphatidylethanolamine > CDP-ethanolamine pathway
Identifier: 5.2.4.1
Parent bin: Lipid metabolism > glycerolipid biosynthesis > phosphatidylethanolamine
Child terms with annotated genes: Lipid metabolism > glycerolipid biosynthesis > phosphatidylethanolamine > CDP-ethanolamine pathway > serine decarboxylase (2); Lipid metabolism > glycerolipid biosynthesis > phosphatidylethanolamine > CDP-ethanolamine pathway > ethanolamine kinase (2); Lipid metabolism > glycerolipid biosynthesis > phosphatidylethanolamine > CDP-ethanolamine pathway > CTP:phosphorylethanolamine cytidylyltransferase (3); Lipid metabolism > glycerolipid biosynthesis > phosphatidylethanolamine > CDP-ethanolamine pathway > aminoalcohol phosphotransferase (2)
